Tetrahydrofolate biosynthesis in Guyparkeria halophila

Class: Cofactor biosynthesis. Proteins placed by automatic annotation (unreviewed entries).

Sub-pathway: 2-amino-4-hydroxy-6-hydroxymethyl-7,8-dihydropteridine diphosphate from 7,8-dihydroneopterin triphosphate
Step 3 of 4: dihydroneopterin aldolase (EC 4.1.2.25). Genes: folB (GM160_03695, A0A6I6CZI7)
  7,8-dihydroneopterin = 6-hydroxymethyl-7,8-dihydropterin + glycolaldehyde [RHEA:10540]

Sub-pathway: 7,8-dihydrofolate from 2-amino-4-hydroxy-6-hydroxymethyl-7,8-dihydropteridine diphosphate and 4-aminobenzoate
Step 2 of 2: tetrahydrofolate synthase (EC 6.3.2.17); dihydrofolate synthase (EC 6.3.2.12). Genes: GM160_05405 (A0A6I6D0E9)
  (6S)-5,6,7,8-tetrahydrofolyl-(gamma-L-Glu)(n) + L-glutamate + ATP = (6S)-5,6,7,8-tetrahydrofolyl-(gamma-L-Glu)(n+1) + ADP + phosphate + H(+) [RHEA:10580]
  7,8-dihydropteroate + L-glutamate + ATP = 7,8-dihydrofolate + ADP + phosphate + H(+) [RHEA:23584]
  (6R)-5,10-methylenetetrahydrofolyl-(gamma-L-Glu)(n) + L-glutamate + ATP = (6R)-5,10-methylenetetrahydrofolyl-(gamma-L-Glu)(n+1) + ADP + phosphate + H(+) [RHEA:51912]
  10-formyltetrahydrofolyl-(gamma-L-Glu)(n) + L-glutamate + ATP = 10-formyltetrahydrofolyl-(gamma-L-Glu)(n+1) + ADP + phosphate + H(+) [RHEA:51904]

Sub-pathway: 5,6,7,8-tetrahydrofolate from 7,8-dihydrofolate
Step 1 of 1: dihydrofolate reductase (EC 1.5.1.3). Genes: folA (GM160_03995, A0A6I6D3F8)
  (6S)-5,6,7,8-tetrahydrofolate + NADP(+) = 7,8-dihydrofolate + NADPH + H(+) [RHEA:15009]

Not placed at a step:
Other members. Genes: folK (GM160_07490, A0A6I6D449)
